Organism: Avicennia marina
Source: MapMan bin assignment (PLAZA 5.0)

Component EPL1 (3):
MSTRG.16445, MSTRG.27896, MSTRG.5179

Component EAF6 (3):
MSTRG.9892, MSTRG.18320, MSTRG.21496

Component HAM (2):
MSTRG.22428 MSTRG.24147

Methylation reader component ING1 (2):
MSTRG.27677, MSTRG.4200

MapMan bin: Chromatin organisation > post-translational histone modification > histone acetylation > NuA4 histone acetyltransferase complex > Piccolo module
Identifier: 12.3.1.1.1
Parent bin: Chromatin organisation > post-translational histone modification > histone acetylation > NuA4 histone acetyltransferase complex
Child terms with annotated genes: Chromatin organisation > post-translational histone modification > histone acetylation > NuA4 histone acetyltransferase complex > Piccolo module > component EPL1 (3); Chromatin organisation > post-translational histone modification > histone acetylation > NuA4 histone acetyltransferase complex > Piccolo module > component EAF6 (3); Chromatin organisation > post-translational histone modification > histone acetylation > NuA4 histone acetyltransferase complex > Piccolo module > acetyltransferase component HAM (2); Chromatin organisation > post-translational histone modification > histone acetylation > NuA4 histone acetyltransferase complex > Piccolo module > methylation reader component ING1 (2)
